Organism: Acidiplasma aeolicum. Proteins placed by automatic annotation (unreviewed entries).

Sub-pathway: cob(II)yrinate a,c-diamide from sirohydrochlorin (anaerobic route)
Step 6 of 10: cobalt-precorrin-5B (C(1))-methyltransferase (EC 2.1.1.195). Genes: cbiD (AOG54_02860, A0A0Q1B6F3)
  Co-precorrin-5B + S-adenosyl-L-methionine = Co-precorrin-6A + S-adenosyl-L-homocysteine [RHEA:26285]
Step 10 of 10: cobyrinate a,c-diamide synthase (glutamine-hydrolyzing) (EC 6.3.5.11). Genes: cbiA (AOG54_03550, A0A0P9D3C9)
  cob(II)yrinate + 2 L-glutamine + 2 ATP + 2 H2O = cob(II)yrinate a,c diamide + 2 L-glutamate + 2 ADP + 2 phosphate + 2 H(+) [RHEA:26289]

Sub-pathway: adenosylcobalamin from cob(II)yrinate a,c-diamide
Step 7 of 7: adenosylcobinamide-GDP ribazoletransferase (EC 2.7.8.26). Genes: cobS (AOG54_01670, A0A0P9F4M5)
  alpha-ribazole + adenosylcob(III)inamide-GDP = adenosylcob(III)alamin + GMP + H(+) [RHEA:16049]
  alpha-ribazole 5'-phosphate + adenosylcob(III)inamide-GDP = adenosylcob(III)alamin 5'-phosphate + GMP + H(+) [RHEA:23560]

Not placed at a step:
Other members. Genes: cobD (AOG54_01870, A0A0N8VKF9), AOG54_02855 (A0A0N8VL65), cobQ (AOG54_01865, A0A0Q0REV6), AOG54_03825 (A0A0Q0RQU7), AOG54_07500 (A0A0Q0VR79), AOG54_02850 (A0A0Q0WJ28)

Pathway: adenosylcobalamin biosynthesis (cofactor biosynthesis) in Acidiplasma aeolicum.
